Organism: Hyaloscypha variabilis F. Proteins placed by automatic annotation (unreviewed entries).

Sub-pathway: FMN from riboflavin (ATP route)
Step 1 of 1: riboflavin kinase (EC 2.7.1.26). Genes: L207DRAFT_642679 (A0A2J6QS44)
  riboflavin + ATP = FMN + ADP + H(+) [RHEA:14357]

Pathway: FMN biosynthesis (cofactor biosynthesis) in Hyaloscypha variabilis F.
